Exopolysaccharide biosynthesis - Lacibacter sediminis
KEGG pathway lacs00543
Organism: Lacibacter sediminis (Prokaryotes > Bacteria > Bacteroidota > Lacibacter)
Genes are placed on KEGG's reference pathway by orthology. The organism may not use every step.
Class: Metabolism > Glycan biosynthesis and metabolism

[Genes]
- wcaF (H4075_02135): colanic acid biosynthesis acetyltransferase WcaF [K03818; EC 2.3.1.-]
- H4075_18615: undecaprenyl/decaprenyl-phosphate alpha-N-acetylglucosaminyl 1-phosphate transferase [K02851; EC 2.7.8.33, 2.7.8.35]
- H4075_08425: glycosyltransferase family 2 protein [K11936; EC 2.4.1.-]
- H4075_20685: glycosyltransferase [K11936; EC 2.4.1.-]
- H4075_00960: serine acetyltransferase [K00640; EC 2.3.1.30]
